A KEGG organism pathway
Organism: Pantherophis guttatus (corn snake) (Eukaryotes > Animals > Reptiles > Squamata)
Genes are placed on KEGG's reference pathway by orthology. The organism may not use every step.

Reaction sequence 1
1. Acetyl-CoA <=> Acetoacetyl-CoA. 2 Acetyl-CoA <=> CoA + Acetoacetyl-CoA (R00238, EC 2.3.1.9). Catalysed by acetyl-CoA C-acetyltransferase: 117656412, ACAT1 (117661085), ACAT2 (117671379).
2. Acetoacetyl-CoA + Acetyl-CoA => (S)-3-Hydroxy-3-methylglutaryl-CoA. (S)-3-Hydroxy-3-methylglutaryl-CoA + CoA <=> Acetyl-CoA + H2O + Acetoacetyl-CoA (R01978, EC 2.3.3.10). Catalysed by hydroxymethylglutaryl-CoA synthase: HMGCS2 (117661264), HMGCS1 (117679160).
3. (S)-3-Hydroxy-3-methylglutaryl-CoA => (R)-Mevalonate. (R)-Mevalonate + CoA + 2 NADP+ <=> (S)-3-Hydroxy-3-methylglutaryl-CoA + 2 NADPH + 2 H+ (R02082, EC 1.1.1.34). Catalysed by hydroxymethylglutaryl-CoA reductase (NADPH): HMGCR (117679301).
4. (R)-Mevalonate => (R)-5-Phosphomevalonate. ATP + (R)-Mevalonate <=> ADP + (R)-5-Phosphomevalonate (R02245, EC 2.7.1.36). Catalysed by mevalonate kinase: MVK (117672291), 132708919.
5. (R)-5-Phosphomevalonate => (R)-5-Diphosphomevalonate. ATP + (R)-5-Phosphomevalonate <=> ADP + (R)-5-Diphosphomevalonate (R03245, EC 2.7.4.2). Catalysed by phosphomevalonate kinase: PMVK (117658877).
6. (R)-5-Diphosphomevalonate => Isopentenyl diphosphate. ATP + (R)-5-Diphosphomevalonate <=> ADP + Orthophosphate + Isopentenyl diphosphate + CO2 (R01121, EC 4.1.1.33). Catalysed by diphosphomevalonate decarboxylase: MVD (117671015).
7. Isopentenyl diphosphate <=> Dimethylallyl diphosphate (R01123, EC 5.3.3.2). Catalysed by isopentenyl-diphosphate Delta-isomerase: IDI1 (117655302).

Reaction sequence 2
1. Dimethylallyl diphosphate + Isopentenyl diphosphate => Geranyl diphosphate. Dimethylallyl diphosphate + Isopentenyl diphosphate <=> Diphosphate + Geranyl diphosphate (R01658, EC 2.5.1.1). Catalysed by farnesyl diphosphate synthase: FDPS (117659093); geranylgeranyl diphosphate synthase, type III: GGPS1 (117656876).
2. Geranyl diphosphate + Isopentenyl diphosphate => trans,trans-Farnesyl diphosphate. Geranyl diphosphate + Isopentenyl diphosphate <=> Diphosphate + trans,trans-Farnesyl diphosphate (R02003, EC 2.5.1.10). Catalysed by farnesyl diphosphate synthase: FDPS; geranylgeranyl diphosphate synthase, type III: GGPS1.
3. trans,trans-Farnesyl diphosphate + Isopentenyl diphosphate => Geranylgeranyl diphosphate. trans,trans-Farnesyl diphosphate + Isopentenyl diphosphate <=> Diphosphate + Geranylgeranyl diphosphate (R02061, EC 2.5.1.29). Catalysed by geranylgeranyl diphosphate synthase, type III: GGPS1.

Further reactions
  Isopentenyl phosphate => Isopentenyl diphosphate. ATP + Isopentenyl phosphate <=> ADP + Isopentenyl diphosphate (R10093, EC 2.7.4.26). Catalysed by isopentenyl phosphate kinase: 117663776.
  trans,trans-Farnesyl diphosphate => ditrans,polycis-Polyprenyl diphosphate. trans,trans-Farnesyl diphosphate + n Isopentenyl diphosphate <=> ditrans,polycis-Polyprenyl diphosphate + n Diphosphate (R05556, EC 2.5.1.87). Catalysed by ditrans,polycis-polyprenyl diphosphate synthase: DHDDS (117663404); dehydrodolichyl diphosphate syntase complex subunit NUS1: NUS1 (117666212).
  trans,trans-Farnesyl diphosphate => all-trans-Decaprenyl diphosphate. trans,trans-Farnesyl diphosphate + 7 Isopentenyl diphosphate <=> all-trans-Decaprenyl diphosphate + 7 Diphosphate (R09249, EC 2.5.1.91). Catalysed by decaprenyl-diphosphate synthase subunit 1: PDSS1 (117655218); decaprenyl-diphosphate synthase subunit 2: PDSS2 (117660823).
  trans,trans-Farnesyl diphosphate => S-Farnesyl protein. trans,trans-Farnesyl diphosphate + Protein-cysteine <=> S-Farnesyl protein + Diphosphate (R09844, EC 2.5.1.58). Catalysed by protein farnesyltransferase subunit beta: FNTB (117675319); protein farnesyltransferase/geranylgeranyltransferase type-1 subunit alpha: FNTA (117661638).
  S-Farnesyl protein => Protein C-terminal S-farnesyl-L-cysteine. S-Farnesyl protein + H2O <=> Protein C-terminal S-farnesyl-L-cysteine + Peptide (R09845, EC 3.4.24.84). Catalysed by STE24 endopeptidase: ZMPSTE24 (117669299); intramembrane prenyl-peptidase: RCE1 (117669722).
  Protein C-terminal S-farnesyl-L-cysteine => Protein C-terminal S-farnesyl-L-cysteine methyl ester. S-Adenosyl-L-methionine + Protein C-terminal S-farnesyl-L-cysteine <=> S-Adenosyl-L-homocysteine + Protein C-terminal S-farnesyl-L-cysteine methyl ester (R04496, EC 2.1.1.100). Catalysed by protein-S-isoprenylcysteine O-methyltransferase: ICMT (117669638).
  Farnesylcysteine => 2-trans,6-trans-Farnesal. Farnesylcysteine + Oxygen + H2O <=> 2-trans,6-trans-Farnesal + L-Cysteine + Hydrogen peroxide (R09562, EC 1.8.3.5, 1.8.3.6). Catalysed by prenylcysteine oxidase / farnesylcysteine lyase: PCYOX1L (117657563), PCYOX1 (117673340).

Name of this pathway: Terpenoid backbone biosynthesis - Pantherophis guttatus (corn snake)
KEGG pathway pgut00900
Class: Metabolism > Metabolism of terpenoids and polyketides

Modules complete in this genome
  C10-C20 isoprenoid biosynthesis, non-plant eukaryotes (M00367)
  C5 isoprenoid biosynthesis, mevalonate pathway (M00095)
